One subsystem of AGORA2 Eggerthella lenta DSM 15644, a genome-scale metabolic model of Eggerthella lenta DSM 15644, version 2.01: 17 reactions and 22 genes.

reaction | equation | compartment | EC | gene rule | PMID
1-deoxy-D-xylulose 5-phosphate synthase | Glyceraldehyde 3-phosphate + proton + Pyruvate → Carbon dioxide + 1-deoxy-D-xylulose 5-phosphate | cytosol | 4.1.3.37 | Eggerthella_lenta_DSM15644.CDS.1032 or Eggerthella_lenta_DSM15644.CDS.1032_CDS | -
1-deoxy-D-xylulose reductoisomerase, reversible | 1-deoxy-D-xylulose 5-phosphate + proton + Nicotinamide adenine dinucleotide phosphate - reduced ⇌ 2-C-methyl-D-erythritol 4-phosphate + Nicotinamide adenine dinucleotide phosphate | cytosol | 1.1.1.267 | Eggerthella_lenta_DSM15644.CDS.2803 or Eggerthella_lenta_DSM15644.CDS.2803_CDS | -
2-C-methyl-D-erythritol 4-phosphate cytidylyltransferase | 2-C-methyl-D-erythritol 4-phosphate + CTP + proton → 4-(cytidine 5-diphospho)-2-C-methyl-D-erythritol + Diphosphate | cytosol | 2.7.7.60 | Eggerthella_lenta_DSM15644.CDS.544 or Eggerthella_lenta_DSM15644.CDS.2517_CDS or Eggerthella_lenta_DSM15644.CDS.544_CDS or Eggerthella_lenta_DSM15644.CDS.2517 | -
4-(cytidine 5-diphospho)-2-C-methyl-D-erythritol kinase | 4-(cytidine 5-diphospho)-2-C-methyl-D-erythritol + ATP → 2-phospho-4-(cytidine 5-diphospho)-2-C-methyl-D-erythritol + ADP + proton | cytosol | 2.7.1.148 | Eggerthella_lenta_DSM15644.CDS.2300 or Eggerthella_lenta_DSM15644.CDS.2300_CDS | -
2-C-methyl-D-erythritol 2,4-cyclodiphosphate synthase | 2-phospho-4-(cytidine 5-diphospho)-2-C-methyl-D-erythritol → 2-C-methyl-D-erythritol 2,4-cyclodiphosphate + CMP | cytosol | 4.6.1.12 | Eggerthella_lenta_DSM15644.CDS.2519 or Eggerthella_lenta_DSM15644.CDS.2519_CDS | -
2C-methyl-D-erythritol 2,4 cyclodiphosphate dehydratase | 2-C-methyl-D-erythritol 2,4-cyclodiphosphate + Nicotinamide adenine dinucleotide - reduced → 1-hydroxy-2-methyl-2-(E)-butenyl 4-diphosphate + Water + Nicotinamide adenine dinucleotide | cytosol | 1.17.7.1 | Eggerthella_lenta_DSM15644.CDS.2807 or Eggerthella_lenta_DSM15644.CDS.2807_CDS | -
1-hydroxy-2-methyl-2-(E)-butenyl 4-diphosphate reductase (dmpp) | 1-hydroxy-2-methyl-2-(E)-butenyl 4-diphosphate + proton + Nicotinamide adenine dinucleotide - reduced → Dimethylallyl diphosphate + Water + Nicotinamide adenine dinucleotide | cytosol | 1.17.1.2 | Eggerthella_lenta_DSM15644.CDS.194 or Eggerthella_lenta_DSM15644.CDS.194_CDS | -
4-hydroxy-3-methylbut-2-enyl diphosphate reductase (NADP), reversible | 1-hydroxy-2-methyl-2-(E)-butenyl 4-diphosphate + proton + Nicotinamide adenine dinucleotide phosphate - reduced ⇌ Dimethylallyl diphosphate + Water + Nicotinamide adenine dinucleotide phosphate | cytosol | 1.17.1.2 | Eggerthella_lenta_DSM15644.CDS.194 or Eggerthella_lenta_DSM15644.CDS.194_CDS | -
dimethylallyl-diphosphate:leachianone-G 2-dimethylallyltransferase | Dimethylallyl diphosphate + Leachianone G ⇌ Diphosphate + Sophoraflavanone G | cytosol | - | Eggerthella_lenta_DSM15644.CDS.2191 or Eggerthella_lenta_DSM15644.CDS.2191_CDS | -
dimethylallyl-diphosphate:naringenin 8-dimethylallyltransferase | Dimethylallyl diphosphate + Naringenin ⇌ Flavaprenin + Diphosphate | cytosol | - | Eggerthella_lenta_DSM15644.CDS.2211_CDS or Eggerthella_lenta_DSM15644.CDS.2211 | -
1-hydroxy-2-methyl-2-(E)-butenyl 4-diphosphate reductase (ipdp) | 1-hydroxy-2-methyl-2-(E)-butenyl 4-diphosphate + proton + Nicotinamide adenine dinucleotide - reduced → Water + Isopentenyl diphosphate + Nicotinamide adenine dinucleotide | cytosol | 1.17.1.2 | Eggerthella_lenta_DSM15644.CDS.194 or Eggerthella_lenta_DSM15644.CDS.194_CDS | -
geranylgeranyltranstransferase | 2-trans,6-trans,10-trans-geranylgeranyl diphosphate(3-) + Isopentenyl diphosphate → all-trans-Pentaprenyl diphosphate + Diphosphate | cytosol | 2.5.1.81 | Eggerthella_lenta_DSM15644.CDS.2694_CDS or Eggerthella_lenta_DSM15644.CDS.2694 | -
trans-pentaprenyltranstransferase | Isopentenyl diphosphate + all-trans-Pentaprenyl diphosphate → all-trans-Hexaprenyl diphosphate + Diphosphate | cytosol | 2.5.1.90 | Eggerthella_lenta_DSM15644.CDS.2694 or Eggerthella_lenta_DSM15644.CDS.2694_CDS | -
trans-hexaprenyltranstransferase | all-trans-Hexaprenyl diphosphate + Isopentenyl diphosphate → all-trans-Heptaprenyl diphosphate + Diphosphate | cytosol | 2.5.1.30 | unknown gene and (Eggerthella_lenta_DSM15644.CDS.2694 or Eggerthella_lenta_DSM15644.CDS.2694_CDS) | -
all-trans-Heptaprenyltransferase | all-trans-Heptaprenyl diphosphate + Isopentenyl diphosphate → all-trans-Octaprenyl diphosphate + Diphosphate | cytosol | 2.5.1.90 | - | -
prenyl transferase | Farnesyl diphosphate + 4 Isopentenyl diphosphate → all-trans-Heptaprenyl diphosphate + 4 Diphosphate | cytosol | 2.5.1.30 | - | -
isopentenyl-diphosphateNAD(P)+ oxidoreductase | 1-hydroxy-2-methyl-2-(E)-butenyl 4-diphosphate + proton + Nicotinamide adenine dinucleotide phosphate - reduced → Water + Isopentenyl diphosphate + Nicotinamide adenine dinucleotide phosphate | cytosol | 1.17.1.2 | Eggerthella_lenta_DSM15644.CDS.194 or Eggerthella_lenta_DSM15644.CDS.194_CDS | -

Subsystem: Terpenoid backbone biosynthesis